Organism: Elsinoe ampelina. Proteins placed by automatic annotation (unreviewed entries).

Sub-pathway: UDP-alpha-D-glucuronate from UDP-alpha-D-glucose
Step 1 of 1: UDP-glucose 6-dehydrogenase (EC 1.1.1.22). Genes: BDZ85DRAFT_195775 (A0A6A6GE60)
  UDP-alpha-D-glucose + 2 NAD(+) + H2O = UDP-alpha-D-glucuronate + 2 NADH + 3 H(+) [RHEA:23596]

Pathway: UDP-alpha-D-glucuronate biosynthesis (nucleotide-sugar biosynthesis) in Elsinoe ampelina.
